Glycogen biosynthesis in Kibdelosporangium phytohabitans

Class: Glycan biosynthesis. Proteins placed by automatic annotation (unreviewed entries).

Member: glucose-1-phosphate adenylyltransferase (EC 2.7.7.27). Genes: glgC (AOZ06_06805, A0A0N9HPS4)
  alpha-D-glucose 1-phosphate + ATP + H(+) = ADP-alpha-D-glucose + diphosphate [RHEA:12120]
Member: maltokinase (EC 2.7.1.175). Genes: AOZ06_45905 (A0A0N9I0J4)
  D-maltose + ATP = alpha-maltose 1-phosphate + ADP + H(+) [RHEA:31915]
Other members. Genes: glgB (AOZ06_45910, A0A0N7F5Z0)
